A KEGG organism pathway
Organism: Pyrobaculum calidifontis (Prokaryotes > Archaea > Thermoproteota > Pyrobaculum)
Genes are placed on KEGG's reference pathway by orthology. The organism may not use every step.

## Reaction sequence 1
1. Pyruvate + Thiamin diphosphate => 2-(alpha-Hydroxyethyl)thiamine diphosphate. Pyruvate + Thiamin diphosphate <=> 2-(alpha-Hydroxyethyl)thiamine diphosphate + CO2 (R00014, EC 1.2.4.1). Catalysed by pyruvate dehydrogenase E1 component subunit alpha: Pcal_1405; pyruvate dehydrogenase E1 component subunit beta: Pcal_1404.
2. 2-(alpha-Hydroxyethyl)thiamine diphosphate + Enzyme N6-(lipoyl)lysine <=> [Dihydrolipoyllysine-residue acetyltransferase] S-acetyldihydrolipoyllysine + Thiamin diphosphate (R03270, EC 1.2.4.1). Catalysed by pyruvate dehydrogenase E1 component subunit alpha: Pcal_1405; pyruvate dehydrogenase E1 component subunit beta: Pcal_1404.
3. [Dihydrolipoyllysine-residue acetyltransferase] S-acetyldihydrolipoyllysine => Acetyl-CoA + Enzyme N6-(dihydrolipoyl)lysine. Acetyl-CoA + Enzyme N6-(dihydrolipoyl)lysine <=> CoA + [Dihydrolipoyllysine-residue acetyltransferase] S-acetyldihydrolipoyllysine (R02569, EC 2.3.1.12). Catalysed by pyruvate dehydrogenase E2 component (dihydrolipoyllysine-residue acetyltransferase): Pcal_1403.
- Alternative to steps 1-3: Pyruvate => Acetyl-CoA. Pyruvate + CoA + NAD+ <=> Acetyl-CoA + CO2 + NADH + H+ (R00209, EC 1.2.1.104). Catalysed by pyruvate dehydrogenase E1 component subunit alpha: Pcal_1405; pyruvate dehydrogenase E1 component subunit beta: Pcal_1404; dihydrolipoyl dehydrogenase: Pcal_1402; pyruvate dehydrogenase E2 component (dihydrolipoyllysine-residue acetyltransferase): Pcal_1403. Alternatively: 2 Reduced ferredoxin + Acetyl-CoA + CO2 + 2 H+ <=> 2 Oxidized ferredoxin + Pyruvate + CoA (R01196, EC 1.2.7.1). Catalysed by pyruvate ferredoxin oxidoreductase alpha subunit: Pcal_0667, Pcal_1769, Pcal_2051; pyruvate ferredoxin oxidoreductase beta subunit: Pcal_0668, Pcal_1770, Pcal_2050; pyruvate ferredoxin oxidoreductase delta subunit: Pcal_0666, Pcal_1768; pyruvate ferredoxin oxidoreductase gamma subunit: Pcal_0665, Pcal_1767, Pcal_2052.
4. Enzyme N6-(dihydrolipoyl)lysine <=> Enzyme N6-(lipoyl)lysine. Enzyme N6-(dihydrolipoyl)lysine + NAD+ <=> Enzyme N6-(lipoyl)lysine + NADH + H+ (R07618, EC 1.8.1.4). Catalysed by dihydrolipoyl dehydrogenase: Pcal_1402.

## Reaction sequence 2
1. Octanoyl-[acp] => [Lipoyl-carrier protein E2]-N6-octanoyl-L-lysine. Octanoyl-[acp] + Lipoyl-carrier protein E2 <=> [Lipoyl-carrier protein E2]-N6-octanoyl-L-lysine + Acyl-carrier protein (R12427, EC 2.3.1.181). Catalysed by lipoyl(octanoyl) transferase: Pcal_1401.
2. [Lipoyl-carrier protein E2]-N6-octanoyl-L-lysine => Enzyme N6-(dihydrolipoyl)lysine. [Lipoyl-carrier protein E2]-N6-octanoyl-L-lysine + [Fe-S] cluster scaffold protein carrying a [4Fe-4S]2+ cluster + 2 S-Adenosyl-L-methionine + 2 Reduced [2Fe-2S] ferredoxin + 8 H+ <=> Enzyme N6-(dihydrolipoyl)lysine + [Fe-S] cluster scaffold protein + 2 Hydrogen sulfide + 4 Fe2+ + 2 L-Methionine + 2 5'-Deoxyadenosine + 2 Oxidized [2Fe-2S] ferredoxin (R12423, EC 2.8.1.8). Catalysed by lipoyl synthase: Pcal_1406.
3. From the substrate of step 1: Octanoyl-[acp] => [Glycine cleavage system H]-N6-octanoyl-L-lysine. Octanoyl-[acp] + Glycine cleavage system H <=> [Glycine cleavage system H]-N6-octanoyl-L-lysine + Acyl-carrier protein (R12428, EC 2.3.1.181). Catalysed by lipoyl(octanoyl) transferase: Pcal_1401.
4. [Glycine cleavage system H]-N6-octanoyl-L-lysine => Dihydrolipoylprotein. [Glycine cleavage system H]-N6-octanoyl-L-lysine + [Fe-S] cluster scaffold protein carrying a [4Fe-4S]2+ cluster + 2 S-Adenosyl-L-methionine + 2 Reduced [2Fe-2S] ferredoxin + 8 H+ <=> Dihydrolipoylprotein + [Fe-S] cluster scaffold protein + 2 Hydrogen sulfide + 4 Fe2+ + 2 L-Methionine + 2 5'-Deoxyadenosine + 2 Oxidized [2Fe-2S] ferredoxin (R12424, EC 2.8.1.8). Catalysed by lipoyl synthase: Pcal_1406.

## Further reactions
- Dihydrolipoylprotein <=> Lipoylprotein. Dihydrolipoylprotein + NAD+ <=> Lipoylprotein + NADH + H+ (R03815, EC 1.8.1.4). Catalysed by dihydrolipoyl dehydrogenase: Pcal_1402.

The pathway described above: Lipoic acid metabolism - Pyrobaculum calidifontis
KEGG pathway pcl00785
Class: Metabolism > Metabolism of cofactors and vitamins

## Modules complete in this genome
- Pyruvate oxidation, pyruvate => acetyl-CoA (M00307)
- Lipoic acid biosynthesis, plants and bacteria, octanoyl-ACP => dihydrolipoyl-E2/H (M00881)
